A KEGG organism pathway
Organism: Mycobacterium antarcticum (Prokaryotes > Bacteria > Actinomycetota > Mycolicibacterium)
The steps and any description are KEGG's general ones. This genome's genes are matched to them by orthology.
Only part of this genome's gene assignments is listed here.

Genes
- tag (TUM20985_13610): DNA-3-methyladenine glycosylase I [K01246; EC 3.2.2.20]
- ligA (TUM20985_37690): DNA ligase (NAD+) [K01972; EC 6.5.1.2]
- mutY (TUM20985_06100): A/G-specific adenine glycosylase [K03575; EC 3.2.2.31]
- ung (TUM20985_37330): uracil-DNA glycosylase [K03648; EC 3.2.2.27]
- nth (TUM20985_05280): endonuclease III [K10773; EC 3.2.2.-, 4.2.99.18]

This pathway is Base excision repair - Mycobacterium antarcticum.
KEGG pathway myq03410
Class: Genetic Information Processing > Replication and repair

Base excision repair (BER) is the predominant DNA damage repair pathway for the processing of small base lesions, derived from oxidation and alkylation damages. BER is normally defined as DNA repair initiated by lesion-specific DNA glycosylases and completed by either of the two sub-pathways: short-patch BER where only one nucleotide is replaced and long-patch BER where 2-13 nucleotides are replaced. Each sub-pathway of BER relies on the formation of protein complexes that assemble at the site of the DNA lesion and facilitate repair in a coordinated fashion. This process of complex formation appears to provide an increase in specificity and efficiency to the BER pathway, thereby facilitating the maintenance of genome integrity by preventing the accumulation of highly toxic repair intermediates.
